# Chlorocyclohexane and chlorobenzene degradation - Actinoalloteichus fjordicus
KEGG pathway acad00361
Organism: Actinoalloteichus fjordicus (Prokaryotes > Bacteria > Actinomycetota > Actinoalloteichus)
Genes are placed on KEGG's reference pathway by orthology. The organism may not use every step.
Class: Metabolism > Xenobiotics biodegradation and metabolism

[Reactions]
2-Chloromaleylacetate => 2-Maleylacetate. 2-Chloromaleylacetate + NADH <=> 2-Maleylacetate + NAD+ + Cl- (R05355, EC 1.3.1.32). Catalysed by maleylacetate reductase: UA74_14515.
1,3,4,6-Tetrachloro-1,4-cyclohexadiene => 2,4,5-Trichloro-2,5-cyclohexadiene-1-ol. 1,3,4,6-Tetrachloro-1,4-cyclohexadiene + H2O <=> 2,4,5-Trichloro-2,5-cyclohexadiene-1-ol + Hydrochloric acid (R05369, EC 3.8.1.5). Catalysed by haloalkane dehalogenase: UA74_12615.
2,4,5-Trichloro-2,5-cyclohexadiene-1-ol => 2,5-Dichloro-2,5-cyclohexadiene-1,4-diol. 2,4,5-Trichloro-2,5-cyclohexadiene-1-ol + H2O <=> 2,5-Dichloro-2,5-cyclohexadiene-1,4-diol + Hydrochloric acid (R05370, EC 3.8.1.5). Catalysed by haloalkane dehalogenase: UA74_12615.
2,5-Dichloro-4-oxohex-2-enedioate => 2-Chloro-3-oxoadipate. 2,5-Dichloro-4-oxohex-2-enedioate + 2 NADH + 2 H+ <=> 2-Chloro-3-oxoadipate + Hydrochloric acid + 2 NAD+ (R06848, EC 1.3.1.32). Catalysed by maleylacetate reductase: UA74_14515.
Chloroacetic acid => Glycolate. Chloroacetic acid + H2O <=> Glycolate + Hydrochloric acid (R05287, EC 3.8.1.3). Catalysed by haloacetate dehalogenase: UA74_26235.
3-Chloro-cis,cis-muconate => Protoanemonin. 3-Chloro-cis,cis-muconate <=> Protoanemonin + Hydrochloric acid + CO2 (R05390, EC 5.5.1.1). Catalysed by muconate cycloisomerase: UA74_13875.
beta-1,2,3,4,5,6-Hexachlorocyclohexane => beta-2,3,4,5,6-Pentachlorocyclohexanol. beta-1,2,3,4,5,6-Hexachlorocyclohexane + H2O <=> beta-2,3,4,5,6-Pentachlorocyclohexanol + Hydrochloric acid (R07669, EC 3.8.1.5). Catalysed by haloalkane dehalogenase: UA74_12615.
beta-2,3,4,5,6-Pentachlorocyclohexanol => beta-2,3,5,6-Tetrachloro-1,4-cyclohexanediol. beta-2,3,4,5,6-Pentachlorocyclohexanol + H2O <=> beta-2,3,5,6-Tetrachloro-1,4-cyclohexanediol + Hydrochloric acid (R07670, EC 3.8.1.5). Catalysed by haloalkane dehalogenase: UA74_12615.
2,3,5-Trichloromaleylacetate => 2,4-Dichloro-3-oxoadipate. 2,3,5-Trichloromaleylacetate + 2 NADH + 2 H+ <=> 2,4-Dichloro-3-oxoadipate + 2 NAD+ + Hydrochloric acid (R09137, EC 1.3.1.32). Catalysed by maleylacetate reductase: UA74_14515.
2,3,5-Trichloromaleylacetate => 2,4-Dichloro-3-oxoadipate. 2,3,5-Trichloromaleylacetate + 2 NADPH + 2 H+ <=> 2,4-Dichloro-3-oxoadipate + 2 NADP+ + Hydrochloric acid (R09138, EC 1.3.1.32). Catalysed by maleylacetate reductase: UA74_14515.
